# Protein biosynthesis > ribosome biogenesis > large ribosomal subunit (LSU) > LSU proteome > component RPL18

Organism: Davidia involucrata
Source: MapMan bin assignment (PLAZA 5.0)

Genes assigned to this bin (4):
- Dinv19677
- Dinv40357
- Dinv30835
- Dinv44354

Identifier: 17.1.2.1.18
Parent bin: Protein biosynthesis > ribosome biogenesis > large ribosomal subunit (LSU) > LSU proteome
